Pathway: Benzoate degradation - Natrinema longum
KEGG pathway hlo00362
Organism: Natrinema longum (Prokaryotes > Archaea > Methanobacteriota > Natrinema)
Genes are placed on KEGG's reference pathway by orthology. The organism may not use every step.
Class: Metabolism > Xenobiotics biodegradation and metabolism

[Reactions]
  2-Hydroxycyclohexane-1-carbonyl-CoA => 2-Oxocyclohexane-1-carbonyl-CoA. 2-Hydroxycyclohexane-1-carbonyl-CoA + NAD+ <=> 2-Oxocyclohexane-1-carbonyl-CoA + NADH + H+ (R05582, EC 1.1.1.-). Catalysed by 2-hydroxycyclohexanecarboxyl-CoA dehydrogenase: J0X27_08170.
  Catechol => 2-Hydroxymuconate semialdehyde. Catechol + Oxygen <=> 2-Hydroxymuconate semialdehyde (R00816, EC 1.13.11.2). Catalysed by catechol 2,3-dioxygenase: J0X27_00010.
  3-Oxoadipyl-CoA => Succinyl-CoA + Acetyl-CoA. Succinyl-CoA + Acetyl-CoA <=> CoA + 3-Oxoadipyl-CoA (R00829, EC 2.3.1.16). Catalysed by acetyl-CoA acyltransferase: J0X27_08065, J0X27_08175, J0X27_08390, J0X27_16800.
  3-Oxopimeloyl-CoA => Glutaryl-CoA. 3-Oxopimeloyl-CoA + CoA <=> Glutaryl-CoA + Acetyl-CoA (R05586, EC 2.3.1.16). Catalysed by acetyl-CoA acyltransferase: J0X27_08065, J0X27_08175, J0X27_08390, J0X27_16800.
  Glutaryl-CoA => Crotonoyl-CoA. Glutaryl-CoA + Electron-transferring flavoprotein <=> Crotonoyl-CoA + Reduced electron-transferring flavoprotein + CO2 (R02488, EC 1.3.8.6). Catalysed by glutaryl-CoA dehydrogenase: J0X27_05270, J0X27_08040.
  (S)-3-Hydroxybutanoyl-CoA => Acetoacetyl-CoA. (S)-3-Hydroxybutanoyl-CoA + NADP+ <=> Acetoacetyl-CoA + NADPH + H+ (R01976, EC 1.1.1.157). Catalysed by 3-hydroxybutyryl-CoA dehydrogenase: J0X27_08070, J0X27_16560.
  Acetoacetyl-CoA => Acetyl-CoA. 2 Acetyl-CoA <=> CoA + Acetoacetyl-CoA (R00238, EC 2.3.1.16, 2.3.1.9). Catalysed by acetyl-CoA C-acetyltransferase: J0X27_01535, J0X27_02760, J0X27_17050; acetyl-CoA acyltransferase: J0X27_08065, J0X27_08175, J0X27_08390, J0X27_16800.
  3-Sulfocatechol => 2-Hydroxymuconate. 3-Sulfocatechol + Oxygen + H2O <=> 2-Hydroxymuconate + Sulfite (R07795, EC 1.13.11.2). Catalysed by catechol 2,3-dioxygenase: J0X27_00010.
